L-lysine biosynthesis via DAP pathway in Ignatzschineria ureiclastica

Class: Amino-acid biosynthesis. Proteins placed by automatic annotation (unreviewed entries).

Sub-pathway: (S)-tetrahydrodipicolinate from L-aspartate
Step 1 of 4: aspartate kinase (EC 2.7.2.4). Genes: DC083_09640 (A0A2U2ACE5)
  L-aspartate + ATP = 4-phospho-L-aspartate + ADP [RHEA:23776]
Step 2 of 4: aspartate-semialdehyde dehydrogenase (EC 1.2.1.11). Genes: asd (DC083_07750, A0A2U2AE97)
  L-aspartate 4-semialdehyde + phosphate + NADP(+) = 4-phospho-L-aspartate + NADPH + H(+) [RHEA:24284]
Step 3 of 4: 4-hydroxy-tetrahydrodipicolinate synthase (EC 4.3.3.7). Genes: dapA (DC083_08290, A0A2U2AD68)
  L-aspartate 4-semialdehyde + pyruvate = (2S,4S)-4-hydroxy-2,3,4,5-tetrahydrodipicolinate + H2O + H(+) [RHEA:34171]
Step 4 of 4: 4-hydroxy-tetrahydrodipicolinate reductase (EC 1.17.1.8). Genes: dapB (DC083_04255, A0A2U2AEM5)
  (S)-2,3,4,5-tetrahydrodipicolinate + NAD(+) + H2O = (2S,4S)-4-hydroxy-2,3,4,5-tetrahydrodipicolinate + NADH + H(+) [RHEA:35323]
  (S)-2,3,4,5-tetrahydrodipicolinate + NADP(+) + H2O = (2S,4S)-4-hydroxy-2,3,4,5-tetrahydrodipicolinate + NADPH + H(+) [RHEA:35331]

Sub-pathway: DL-2,6-diaminopimelate from (S)-tetrahydrodipicolinate
Step 1 of 1: diaminopimelate dehydrogenase (EC 1.4.1.16). Genes: DC083_02020 (A0A2U2AH54)
  meso-2,6-diaminopimelate + NADP(+) + H2O = (S)-2-amino-6-oxoheptanedioate + NH4(+) + NADPH + H(+) [RHEA:13561]

Sub-pathway: L-lysine from DL-2,6-diaminopimelate
Step 1 of 1: diaminopimelate decarboxylase (EC 4.1.1.20). Genes: lysA (DC083_09795, A0A2U2ACB5)
  meso-2,6-diaminopimelate + H(+) = L-lysine + CO2 [RHEA:15101]
